# Ribosome biogenesis in eukaryotes - Pleurodeles waltl (Iberian ribbed newt) (part 4 of 5)
KEGG pathway pwl03008
Organism: Pleurodeles waltl (Iberian ribbed newt) (Eukaryotes > Animals > Amphibians > Caudata)
Derived from the reference map by orthology, which does not show that the pathway is active here.

## Genes
* 138254955: 5S ribosomal RNA [K01981]
* 138254956: 5S ribosomal RNA [K01981]
* 138254957: 5S ribosomal RNA [K01981]
* 138254958: 5S ribosomal RNA [K01981]
* 138254959: 5S ribosomal RNA [K01981]
* 138254960: 5S ribosomal RNA [K01981]
* 138254961: 5S ribosomal RNA [K01981]
* 138254962: 5S ribosomal RNA [K01981]
* 138254963: 5S ribosomal RNA [K01981]
* 138254964: 5S ribosomal RNA [K01981]
* 138254965: 5S ribosomal RNA [K01981]
* 138254966: 5S ribosomal RNA [K01981]
* 138254967: 5S ribosomal RNA [K01981]
* 138254968: 5S ribosomal RNA [K01981]
* 138254969: 5S ribosomal RNA [K01981]
* 138254970: 5S ribosomal RNA [K01981]
* 138254971: 5S ribosomal RNA [K01981]
* 138254972: 5S ribosomal RNA [K01981]
* 138254973: 5S ribosomal RNA [K01981]
* 138254974: 5S ribosomal RNA [K01981]
* 138254975: 5S ribosomal RNA [K01981]
* 138254976: 5S ribosomal RNA [K01981]
* 138254977: 5S ribosomal RNA [K01981]
* 138254978: 5S ribosomal RNA [K01981]
* 138254979: 5S ribosomal RNA [K01981]
* 138254980: 5S ribosomal RNA [K01981]
* 138254981: 5S ribosomal RNA [K01981]
* 138254982: 5S ribosomal RNA [K01981]
* 138254983: 5S ribosomal RNA [K01981]
* 138254984: 5S ribosomal RNA [K01981]
* 138254985: 5S ribosomal RNA [K01981]
* 138254986: 5S ribosomal RNA [K01981]
* 138254987: 5S ribosomal RNA [K01981]
* 138254988: 5S ribosomal RNA [K01981]
* 138254989: 5S ribosomal RNA [K01981]
* 138254990: 5S ribosomal RNA [K01981]
* 138254991: 5S ribosomal RNA [K01981]
* 138254992: 5S ribosomal RNA [K01981]
* 138254993: 5S ribosomal RNA [K01981]
* 138254994: 5S ribosomal RNA [K01981]
* 138254995: 5S ribosomal RNA [K01981]
* 138254996: 5S ribosomal RNA [K01981]
* 138254997: 5S ribosomal RNA [K01981]
* 138254998: 5S ribosomal RNA [K01981]
* 138254999: 5S ribosomal RNA [K01981]
* 138255000: 5S ribosomal RNA [K01981]
* 138255001: 5S ribosomal RNA [K01981]
* 138255002: 5S ribosomal RNA [K01981]
* 138255003: 5S ribosomal RNA [K01981]
* 138255004: 5S ribosomal RNA [K01981]
* 138255005: 5S ribosomal RNA [K01981]
* 138255006: 5S ribosomal RNA [K01981]
* 138255007: 5S ribosomal RNA [K01981]
* 138255008: 5S ribosomal RNA [K01981]
* 138255009: 5S ribosomal RNA [K01981]
* 138255010: 5S ribosomal RNA [K01981]
* 138255011: 5S ribosomal RNA [K01981]
* 138255012: 5S ribosomal RNA [K01981]
* 138255013: 5S ribosomal RNA [K01981]
* 138255014: 5S ribosomal RNA [K01981]
* 138255015: 5S ribosomal RNA [K01981]
* 138255016: 5S ribosomal RNA [K01981]
* 138255017: 5S ribosomal RNA [K01981]
* 138255018: 5S ribosomal RNA [K01981]
* 138255019: 5S ribosomal RNA [K01981]
* 138255020: 5S ribosomal RNA [K01981]
* 138255021: 5S ribosomal RNA [K01981]
* 138255022: 5S ribosomal RNA [K01981]
* 138255023: 5S ribosomal RNA [K01981]
* 138255024: 5S ribosomal RNA [K01981]
* 138255025: 5S ribosomal RNA [K01981]
* 138255026: 5S ribosomal RNA [K01981]
* 138255027: 5S ribosomal RNA [K01981]
* 138255028: 5S ribosomal RNA [K01981]
* 138255029: 5S ribosomal RNA [K01981]
* 138255030: 5S ribosomal RNA [K01981]
* 138255031: 5S ribosomal RNA [K01981]
* 138255032: 5S ribosomal RNA [K01981]
* 138255034: 5S ribosomal RNA [K01981]
* 138255035: 5S ribosomal RNA [K01981]
* 138255036: 5S ribosomal RNA [K01981]
* 138255037: 5S ribosomal RNA [K01981]
* 138255038: 5S ribosomal RNA [K01981]
* 138255039: 5S ribosomal RNA [K01981]
* 138255040: 5S ribosomal RNA [K01981]
* 138255041: 5S ribosomal RNA [K01981]
* 138255042: 5S ribosomal RNA [K01981]
* 138255043: 5S ribosomal RNA [K01981]
* 138255044: 5S ribosomal RNA [K01981]
* 138255045: 5S ribosomal RNA [K01981]
* 138255046: 5S ribosomal RNA [K01981]
* 138255047: 5S ribosomal RNA [K01981]
* 138255048: 5S ribosomal RNA [K01981]
* 138255049: 5S ribosomal RNA [K01981]
* 138255050: 5S ribosomal RNA [K01981]
* 138255051: 5S ribosomal RNA [K01981]
* 138255052: 5S ribosomal RNA [K01981]
* 138255053: 5S ribosomal RNA [K01981]
* 138255054: 5S ribosomal RNA [K01981]
* 138255055: 5S ribosomal RNA [K01981]
* 138255056: 5S ribosomal RNA [K01981]
* 138255057: 5S ribosomal RNA [K01981]
* 138255058: 5S ribosomal RNA [K01981]
* 138255059: 5S ribosomal RNA [K01981]
* 138255060: 5S ribosomal RNA [K01981]
* 138255061: 5S ribosomal RNA [K01981]
* 138255062: 5S ribosomal RNA [K01981]
* 138255063: 5S ribosomal RNA [K01981]
* 138255064: 5S ribosomal RNA [K01981]
* 138255065: 5S ribosomal RNA [K01981]
* 138255066: 5S ribosomal RNA [K01981]
* 138255067: 5S ribosomal RNA [K01981]
* 138255068: 5S ribosomal RNA [K01981]
* 138255069: 5S ribosomal RNA [K01981]
* 138255070: 5S ribosomal RNA [K01981]
* 138255071: 5S ribosomal RNA [K01981]
* 138255072: 5S ribosomal RNA [K01981]
* 138255073: 5S ribosomal RNA [K01981]
* 138255074: 5S ribosomal RNA [K01981]
* 138255075: 5S ribosomal RNA [K01981]
* 138255076: 5S ribosomal RNA [K01981]
* 138255077: 5S ribosomal RNA [K01981]
* 138255078: 5S ribosomal RNA [K01981]
* 138255079: 5S ribosomal RNA [K01981]
* 138255080: 5S ribosomal RNA [K01981]
* 138255081: 5S ribosomal RNA [K01981]
* 138255082: 5S ribosomal RNA [K01981]
* 138255083: 5S ribosomal RNA [K01981]
* 138255084: 5S ribosomal RNA [K01981]
* 138255085: 5S ribosomal RNA [K01981]
* 138255086: 5S ribosomal RNA [K01981]
* 138255087: 5S ribosomal RNA [K01981]
* 138255088: 5S ribosomal RNA [K01981]
* 138255089: 5S ribosomal RNA [K01981]
* 138255090: 5S ribosomal RNA [K01981]
* 138255091: 5S ribosomal RNA [K01981]
* 138255092: 5S ribosomal RNA [K01981]
* 138255093: 5S ribosomal RNA [K01981]
* 138255095: 5S ribosomal RNA [K01981]
* 138255096: 5S ribosomal RNA [K01981]
* 138255097: 5S ribosomal RNA [K01981]
* 138255098: 5S ribosomal RNA [K01981]
* 138255099: 5S ribosomal RNA [K01981]
* 138255100: 5S ribosomal RNA [K01981]
* 138255101: 5S ribosomal RNA [K01981]
* 138255102: 5S ribosomal RNA [K01981]
* 138255103: 5S ribosomal RNA [K01981]
* 138255104: 5S ribosomal RNA [K01981]
* 138255105: 5S ribosomal RNA [K01981]
* 138255106: 5S ribosomal RNA [K01981]
* 138255107: 5S ribosomal RNA [K01981]
* 138255108: 5S ribosomal RNA [K01981]
* 138255109: 5S ribosomal RNA [K01981]
* 138255110: 5S ribosomal RNA [K01981]
* 138255111: 5S ribosomal RNA [K01981]
* 138255112: 5S ribosomal RNA [K01981]
* 138255113: 5S ribosomal RNA [K01981]
* 138255114: 5S ribosomal RNA [K01981]
* 138255115: 5S ribosomal RNA [K01981]
* 138255116: 5S ribosomal RNA [K01981]
* 138255117: 5S ribosomal RNA [K01981]
* 138255118: 5S ribosomal RNA [K01981]
* 138255119: 5S ribosomal RNA [K01981]
* 138255120: 5S ribosomal RNA [K01981]
* 138255121: 5S ribosomal RNA [K01981]
* 138255122: 5S ribosomal RNA [K01981]
* 138255123: 5S ribosomal RNA [K01981]
* 138255124: 5S ribosomal RNA [K01981]
* 138255125: 5S ribosomal RNA [K01981]
* 138255126: 5S ribosomal RNA [K01981]
* 138255127: 5S ribosomal RNA [K01981]
* 138255128: 5S ribosomal RNA [K01981]
* 138255129: 5S ribosomal RNA [K01981]
* 138255130: 5S ribosomal RNA [K01981]
* 138255131: 5S ribosomal RNA [K01981]
* 138255132: 5S ribosomal RNA [K01981]
* 138255133: 5S ribosomal RNA [K01981]
* 138255134: 5S ribosomal RNA [K01981]
* 138255135: 5S ribosomal RNA [K01981]
* 138255136: 5S ribosomal RNA [K01981]
* 138255137: 5S ribosomal RNA [K01981]
* 138255138: 5S ribosomal RNA [K01981]
* 138255139: 5S ribosomal RNA [K01981]
* 138255140: 5S ribosomal RNA [K01981]
* 138255141: 5S ribosomal RNA [K01981]
* 138255142: 5S ribosomal RNA [K01981]
* 138255143: 5S ribosomal RNA [K01981]
* 138255144: 5S ribosomal RNA [K01981]
* 138255145: 5S ribosomal RNA [K01981]
* 138255146: 5S ribosomal RNA [K01981]
* 138255147: 5S ribosomal RNA [K01981]
* 138255148: 5S ribosomal RNA [K01981]
* 138255149: 5S ribosomal RNA [K01981]
* 138255150: 5S ribosomal RNA [K01981]
* 138255151: 5S ribosomal RNA [K01981]
* 138255152: 5S ribosomal RNA [K01981]
* 138255153: 5S ribosomal RNA [K01981]
* 138255154: 5S ribosomal RNA [K01981]
* 138255155: 5S ribosomal RNA [K01981]
* 138255156: 5S ribosomal RNA [K01981]
* 138255157: 5S ribosomal RNA [K01981]
* 138255158: 5S ribosomal RNA [K01981]
* 138255159: 5S ribosomal RNA [K01981]
* 138255160: 5S ribosomal RNA [K01981]
* 138255161: 5S ribosomal RNA [K01981]
* 138255162: 5S ribosomal RNA [K01981]
* 138255163: 5S ribosomal RNA [K01981]
* 138255164: 5S ribosomal RNA [K01981]
* 138255165: 5S ribosomal RNA [K01981]
* 138255166: 5S ribosomal RNA [K01981]
* 138255167: 5S ribosomal RNA [K01981]
* 138255168: 5S ribosomal RNA [K01981]
* 138255169: 5S ribosomal RNA [K01981]
* 138255171: 5S ribosomal RNA [K01981]
* 138255172: 5S ribosomal RNA [K01981]
* 138255173: 5S ribosomal RNA [K01981]
* 138255174: 5S ribosomal RNA [K01981]
* 138255175: 5S ribosomal RNA [K01981]
* 138255176: 5S ribosomal RNA [K01981]
* 138255177: 5S ribosomal RNA [K01981]
* 138255178: 5S ribosomal RNA [K01981]
* 138255179: 5S ribosomal RNA [K01981]
* 138255180: 5S ribosomal RNA [K01981]
* 138255181: 5S ribosomal RNA [K01981]
* 138255182: 5S ribosomal RNA [K01981]
* 138255183: 5S ribosomal RNA [K01981]
* 138255184: 5S ribosomal RNA [K01981]
* 138255185: 5S ribosomal RNA [K01981]
* 138255186: 5S ribosomal RNA [K01981]
* 138255187: 5S ribosomal RNA [K01981]
* 138255188: 5S ribosomal RNA [K01981]
* 138255189: 5S ribosomal RNA [K01981]
* 138255190: 5S ribosomal RNA [K01981]
* 138255191: 5S ribosomal RNA [K01981]
* 138255192: 5S ribosomal RNA [K01981]
* 138255193: 5S ribosomal RNA [K01981]
* 138255194: 5S ribosomal RNA [K01981]
* 138255195: 5S ribosomal RNA [K01981]
* 138255196: 5S ribosomal RNA [K01981]
* 138255197: 5S ribosomal RNA [K01981]
* 138255198: 5S ribosomal RNA [K01981]
* 138255199: 5S ribosomal RNA [K01981]
* 138255200: 5S ribosomal RNA [K01981]
* 138255202: 5S ribosomal RNA [K01981]
* 138255203: 5S ribosomal RNA [K01981]
* 138255204: 5S ribosomal RNA [K01981]
* 138255205: 5S ribosomal RNA [K01981]
* 138255206: 5S ribosomal RNA [K01981]
* 138255207: 5S ribosomal RNA [K01981]
* 138255208: 5S ribosomal RNA [K01981]
* 138255209: 5S ribosomal RNA [K01981]
* 138255210: 5S ribosomal RNA [K01981]
* 138255211: 5S ribosomal RNA [K01981]
* 138255212: 5S ribosomal RNA [K01981]
* 138255213: 5S ribosomal RNA [K01981]
* 138255214: 5S ribosomal RNA [K01981]
* 138255215: 5S ribosomal RNA [K01981]
* 138255216: 5S ribosomal RNA [K01981]
* 138255217: 5S ribosomal RNA [K01981]
* 138255218: 5S ribosomal RNA [K01981]
* 138255219: 5S ribosomal RNA [K01981]
* 138255220: 5S ribosomal RNA [K01981]
* 138255221: 5S ribosomal RNA [K01981]
* 138255222: 5S ribosomal RNA [K01981]
* 138255223: 5S ribosomal RNA [K01981]
* 138255224: 5S ribosomal RNA [K01981]
* 138255225: 5S ribosomal RNA [K01981]
* 138255226: 5S ribosomal RNA [K01981]
* 138255227: 5S ribosomal RNA [K01981]
* 138255228: 5S ribosomal RNA [K01981]
* 138255229: 5S ribosomal RNA [K01981]
* 138255230: 5S ribosomal RNA [K01981]
* 138255231: 5S ribosomal RNA [K01981]
* 138255233: 5S ribosomal RNA [K01981]
* 138255234: 5S ribosomal RNA [K01981]
* 138255235: 5S ribosomal RNA [K01981]
* 138255236: 5S ribosomal RNA [K01981]
* 138255237: 5S ribosomal RNA [K01981]
* 138255238: 5S ribosomal RNA [K01981]
* 138255239: 5S ribosomal RNA [K01981]
* 138255240: 5S ribosomal RNA [K01981]
* 138255241: 5S ribosomal RNA [K01981]
* 138255242: 5S ribosomal RNA [K01981]
* 138255243: 5S ribosomal RNA [K01981]
* 138255244: 5S ribosomal RNA [K01981]
* 138255245: 5S ribosomal RNA [K01981]
* 138255246: 5S ribosomal RNA [K01981]
* 138255247: 5S ribosomal RNA [K01981]
* 138255250: 5S ribosomal RNA [K01981]
* 138255251: 5S ribosomal RNA [K01981]
* 138255252: 5S ribosomal RNA [K01981]
* 138255253: 5S ribosomal RNA [K01981]
* 138255254: 5S ribosomal RNA [K01981]
* 138255255: 5S ribosomal RNA [K01981]
* 138255256: 5S ribosomal RNA [K01981]
* 138255257: 5S ribosomal RNA [K01981]
* 138255258: 5S ribosomal RNA [K01981]
* 138255259: 5S ribosomal RNA [K01981]
* 138255260: 5S ribosomal RNA [K01981]
* 138255261: 5S ribosomal RNA [K01981]
* 138255262: 5S ribosomal RNA [K01981]
* 138255263: 5S ribosomal RNA [K01981]
* 138255264: 5S ribosomal RNA [K01981]
* 138255266: 5S ribosomal RNA [K01981]
* 138255267: 5S ribosomal RNA [K01981]
* 138255268: 5S ribosomal RNA [K01981]
* 138255269: 5S ribosomal RNA [K01981]
* 138255270: 5S ribosomal RNA [K01981]
* 138255271: 5S ribosomal RNA [K01981]
* 138255272: 5S ribosomal RNA [K01981]
* 138255273: 5S ribosomal RNA [K01981]
* 138255274: 5S ribosomal RNA [K01981]
* 138255275: 5S ribosomal RNA [K01981]
* 138255276: 5S ribosomal RNA [K01981]
* 138255277: 5S ribosomal RNA [K01981]
* 138255278: 5S ribosomal RNA [K01981]
* 138255279: 5S ribosomal RNA [K01981]
* 138255280: 5S ribosomal RNA [K01981]
* 138255281: 5S ribosomal RNA [K01981]
* 138255282: 5S ribosomal RNA [K01981]
* 138255283: 5S ribosomal RNA [K01981]
* 138255284: 5S ribosomal RNA [K01981]
* 138255285: 5S ribosomal RNA [K01981]
* 138255286: 5S ribosomal RNA [K01981]
* 138255287: 5S ribosomal RNA [K01981]
* 138255288: 5S ribosomal RNA [K01981]
* 138255289: 5S ribosomal RNA [K01981]
* 138255290: 5S ribosomal RNA [K01981]
* 138255291: 5S ribosomal RNA [K01981]
* 138255292: 5S ribosomal RNA [K01981]
* 138255293: 5S ribosomal RNA [K01981]
* 138255294: 5S ribosomal RNA [K01981]
* 138255295: 5S ribosomal RNA [K01981]
* 138255296: 5S ribosomal RNA [K01981]
* 138255297: 5S ribosomal RNA [K01981]
* 138255298: 5S ribosomal RNA [K01981]
* 138255299: 5S ribosomal RNA [K01981]
* 138255300: 5S ribosomal RNA [K01981]
* 138255301: 5S ribosomal RNA [K01981]
* 138255302: 5S ribosomal RNA [K01981]
* 138255303: 5S ribosomal RNA [K01981]
* 138255304: 5S ribosomal RNA [K01981]
* 138255305: 5S ribosomal RNA [K01981]
* 138255306: 5S ribosomal RNA [K01981]
* 138255307: 5S ribosomal RNA [K01981]
* 138255308: 5S ribosomal RNA [K01981]
* 138255309: 5S ribosomal RNA [K01981]
* 138255310: 5S ribosomal RNA [K01981]
* 138255311: 5S ribosomal RNA [K01981]
* 138255312: 5S ribosomal RNA [K01981]
* 138255313: 5S ribosomal RNA [K01981]
* 138255314: 5S ribosomal RNA [K01981]
* 138255315: 5S ribosomal RNA [K01981]
* 138255316: 5S ribosomal RNA [K01981]
* 138255317: 5S ribosomal RNA [K01981]
* 138255318: 5S ribosomal RNA [K01981]
* 138255319: 5S ribosomal RNA [K01981]
* 138255320: 5S ribosomal RNA [K01981]
* 138255321: 5S ribosomal RNA [K01981]
* 138255322: 5S ribosomal RNA [K01981]
* 138255323: 5S ribosomal RNA [K01981]
* 138255324: 5S ribosomal RNA [K01981]
* 138255325: 5S ribosomal RNA [K01981]
* 138255326: 5S ribosomal RNA [K01981]
* 138255327: 5S ribosomal RNA [K01981]
* 138255328: 5S ribosomal RNA [K01981]
* 138255329: 5S ribosomal RNA [K01981]
* 138255330: 5S ribosomal RNA [K01981]
* 138255331: 5S ribosomal RNA [K01981]
* 138255332: 5S ribosomal RNA [K01981]
* 138255333: 5S ribosomal RNA [K01981]
* 138255334: 5S ribosomal RNA [K01981]
* 138255335: 5S ribosomal RNA [K01981]
* 138255336: 5S ribosomal RNA [K01981]
* 138255337: 5S ribosomal RNA [K01981]
* 138255338: 5S ribosomal RNA [K01981]
* 138255339: 5S ribosomal RNA [K01981]
* 138255340: 5S ribosomal RNA [K01981]
* 138255342: 5S ribosomal RNA [K01981]
* 138255343: 5S ribosomal RNA [K01981]
* 138255344: 5S ribosomal RNA [K01981]
* 138255345: 5S ribosomal RNA [K01981]
* 138255346: 5S ribosomal RNA [K01981]
* 138255347: 5S ribosomal RNA [K01981]
* 138255348: 5S ribosomal RNA [K01981]
* 138255349: 5S ribosomal RNA [K01981]
* 138255350: 5S ribosomal RNA [K01981]
* 138255351: 5S ribosomal RNA [K01981]
* 138255352: 5S ribosomal RNA [K01981]
* 138255353: 5S ribosomal RNA [K01981]
* 138255354: 5S ribosomal RNA [K01981]
* 138255355: 5S ribosomal RNA [K01981]
* 138255356: 5S ribosomal RNA [K01981]
* 138255357: 5S ribosomal RNA [K01981]
* 138255358: 5S ribosomal RNA [K01981]
* 138255359: 5S ribosomal RNA [K01981]
* 138255360: 5S ribosomal RNA [K01981]
* 138255361: 5S ribosomal RNA [K01981]
* 138255362: 5S ribosomal RNA [K01981]
* 138255363: 5S ribosomal RNA [K01981]
* 138255364: 5S ribosomal RNA [K01981]
* 138255365: 5S ribosomal RNA [K01981]
* 138255366: 5S ribosomal RNA [K01981]
* 138255367: 5S ribosomal RNA [K01981]
* 138255368: 5S ribosomal RNA [K01981]
* 138255369: 5S ribosomal RNA [K01981]
* 138255370: 5S ribosomal RNA [K01981]
* 138255371: 5S ribosomal RNA [K01981]
* 138255373: 5S ribosomal RNA [K01981]
* 138255374: 5S ribosomal RNA [K01981]
* 138255375: 5S ribosomal RNA [K01981]
* 138255376: 5S ribosomal RNA [K01981]
* 138255377: 5S ribosomal RNA [K01981]
* 138255378: 5S ribosomal RNA [K01981]
* 138255379: 5S ribosomal RNA [K01981]
* 138255380: 5S ribosomal RNA [K01981]
* 138255381: 5S ribosomal RNA [K01981]
* 138255382: 5S ribosomal RNA [K01981]
* 138255383: 5S ribosomal RNA [K01981]
* 138255384: 5S ribosomal RNA [K01981]
* 138255385: 5S ribosomal RNA [K01981]
* 138255386: 5S ribosomal RNA [K01981]
* 138255387: 5S ribosomal RNA [K01981]
* 138255389: 5S ribosomal RNA [K01981]
* 138255390: 5S ribosomal RNA [K01981]
* 138255391: 5S ribosomal RNA [K01981]
* 138255392: 5S ribosomal RNA [K01981]
* 138255393: 5S ribosomal RNA [K01981]
* 138255394: 5S ribosomal RNA [K01981]
* 138255395: 5S ribosomal RNA [K01981]
* 138255396: 5S ribosomal RNA [K01981]
* 138255397: 5S ribosomal RNA [K01981]
* 138255398: 5S ribosomal RNA [K01981]
* 138255399: 5S ribosomal RNA [K01981]
* 138255400: 5S ribosomal RNA [K01981]
* 138255401: 5S ribosomal RNA [K01981]
* 138255402: 5S ribosomal RNA [K01981]
* 138255403: 5S ribosomal RNA [K01981]
* 138255405: 5S ribosomal RNA [K01981]
* 138255406: 5S ribosomal RNA [K01981]
* 138255407: 5S ribosomal RNA [K01981]
* 138255408: 5S ribosomal RNA [K01981]
* 138255409: 5S ribosomal RNA [K01981]
* 138255410: 5S ribosomal RNA [K01981]
* 138255411: 5S ribosomal RNA [K01981]
* 138255412: 5S ribosomal RNA [K01981]
* 138255413: 5S ribosomal RNA [K01981]
* 138255414: 5S ribosomal RNA [K01981]
* 138255415: 5S ribosomal RNA [K01981]
* 138255416: 5S ribosomal RNA [K01981]
* 138255417: 5S ribosomal RNA [K01981]
* 138255418: 5S ribosomal RNA [K01981]
* 138255419: 5S ribosomal RNA [K01981]
* 138255420: 5S ribosomal RNA [K01981]
* 138255421: 5S ribosomal RNA [K01981]
* 138255422: 5S ribosomal RNA [K01981]
* 138255423: 5S ribosomal RNA [K01981]
* 138255424: 5S ribosomal RNA [K01981]
* 138255425: 5S ribosomal RNA [K01981]
* 138255426: 5S ribosomal RNA [K01981]
* 138255427: 5S ribosomal RNA [K01981]
* 138255428: 5S ribosomal RNA [K01981]
* 138255429: 5S ribosomal RNA [K01981]
* 138255430: 5S ribosomal RNA [K01981]
* 138255431: 5S ribosomal RNA [K01981]
* 138255432: 5S ribosomal RNA [K01981]
* 138255433: 5S ribosomal RNA [K01981]
* 138255434: 5S ribosomal RNA [K01981]
* 138255435: 5S ribosomal RNA [K01981]
* 138255436: 5S ribosomal RNA [K01981]
* 138255437: 5S ribosomal RNA [K01981]
* 138255438: 5S ribosomal RNA [K01981]
* 138255439: 5S ribosomal RNA [K01981]
* 138255440: 5S ribosomal RNA [K01981]
* 138255441: 5S ribosomal RNA [K01981]
* 138255442: 5S ribosomal RNA [K01981]
* 138255443: 5S ribosomal RNA [K01981]
* 138255444: 5S ribosomal RNA [K01981]
* 138255445: 5S ribosomal RNA [K01981]
* 138255446: 5S ribosomal RNA [K01981]
* 138255447: 5S ribosomal RNA [K01981]
* 138255448: 5S ribosomal RNA [K01981]
* 138255449: 5S ribosomal RNA [K01981]
* 138255451: 5S ribosomal RNA [K01981]
* 138255452: 5S ribosomal RNA [K01981]
* 138255453: 5S ribosomal RNA [K01981]
* 138255454: 5S ribosomal RNA [K01981]
* 138255455: 5S ribosomal RNA [K01981]
* 138255456: 5S ribosomal RNA [K01981]
* 138255457: 5S ribosomal RNA [K01981]
* 138255458: 5S ribosomal RNA [K01981]
* 138255459: 5S ribosomal RNA [K01981]
* 138255460: 5S ribosomal RNA [K01981]
* 138255461: 5S ribosomal RNA [K01981]
* 138255462: 5S ribosomal RNA [K01981]
* 138255463: 5S ribosomal RNA [K01981]
* 138255464: 5S ribosomal RNA [K01981]
* 138255465: 5S ribosomal RNA [K01981]
* 138255467: 5S ribosomal RNA [K01981]
* 138255468: 5S ribosomal RNA [K01981]
* 138255469: 5S ribosomal RNA [K01981]
* 138255470: 5S ribosomal RNA [K01981]
* 138255471: 5S ribosomal RNA [K01981]
* 138255472: 5S ribosomal RNA [K01981]
* 138255473: 5S ribosomal RNA [K01981]
* 138255474: 5S ribosomal RNA [K01981]
* 138255475: 5S ribosomal RNA [K01981]
* 138255476: 5S ribosomal RNA [K01981]
* 138255477: 5S ribosomal RNA [K01981]
* 138255478: 5S ribosomal RNA [K01981]
* 138255479: 5S ribosomal RNA [K01981]
* 138255480: 5S ribosomal RNA [K01981]
* 138255481: 5S ribosomal RNA [K01981]
* 138255482: 5S ribosomal RNA [K01981]
* 138255483: 5S ribosomal RNA [K01981]
* 138255484: 5S ribosomal RNA [K01981]
* 138255485: 5S ribosomal RNA [K01981]
* 138255486: 5S ribosomal RNA [K01981]
* 138255487: 5S ribosomal RNA [K01981]
* 138255488: 5S ribosomal RNA [K01981]
* 138255489: 5S ribosomal RNA [K01981]
* 138255490: 5S ribosomal RNA [K01981]
* 138255491: 5S ribosomal RNA [K01981]
* 138255492: 5S ribosomal RNA [K01981]
* 138255493: 5S ribosomal RNA [K01981]
* 138255494: 5S ribosomal RNA [K01981]
* 138255495: 5S ribosomal RNA [K01981]
* 138255496: 5S ribosomal RNA [K01981]
* 138255497: 5S ribosomal RNA [K01981]
* 138255498: 5S ribosomal RNA [K01981]
* 138255499: 5S ribosomal RNA [K01981]
* 138255500: 5S ribosomal RNA [K01981]
* 138255501: 5S ribosomal RNA [K01981]
* 138255502: 5S ribosomal RNA [K01981]
* 138255503: 5S ribosomal RNA [K01981]
* 138255504: 5S ribosomal RNA [K01981]
* 138255505: 5S ribosomal RNA [K01981]
* 138255506: 5S ribosomal RNA [K01981]
* 138255507: 5S ribosomal RNA [K01981]
* 138255508: 5S ribosomal RNA [K01981]
* 138255509: 5S ribosomal RNA [K01981]
* 138255510: 5S ribosomal RNA [K01981]
* 138255511: 5S ribosomal RNA [K01981]
* 138255512: 5S ribosomal RNA [K01981]
* 138255513: 5S ribosomal RNA [K01981]
* 138255514: 5S ribosomal RNA [K01981]
* 138255515: 5S ribosomal RNA [K01981]
* 138255516: 5S ribosomal RNA [K01981]
* 138255517: 5S ribosomal RNA [K01981]
* 138255518: 5S ribosomal RNA [K01981]
* 138255519: 5S ribosomal RNA [K01981]
* 138255520: 5S ribosomal RNA [K01981]
* 138255521: 5S ribosomal RNA [K01981]
* 138255522: 5S ribosomal RNA [K01981]
* 138255523: 5S ribosomal RNA [K01981]
* 138255524: 5S ribosomal RNA [K01981]
* 138255525: 5S ribosomal RNA [K01981]
* 138255526: 5S ribosomal RNA [K01981]
* 138255527: 5S ribosomal RNA [K01981]
* 138255528: 5S ribosomal RNA [K01981]
* 138255529: 5S ribosomal RNA [K01981]
* 138255530: 5S ribosomal RNA [K01981]
* 138255531: 5S ribosomal RNA [K01981]
* 138255532: 5S ribosomal RNA [K01981]
* 138255533: 5S ribosomal RNA [K01981]
* 138255534: 5S ribosomal RNA [K01981]
* 138255535: 5S ribosomal RNA [K01981]
* 138255536: 5S ribosomal RNA [K01981]
* 138255537: 5S ribosomal RNA [K01981]
* 138255538: 5S ribosomal RNA [K01981]
* 138255539: 5S ribosomal RNA [K01981]
* 138255540: 5S ribosomal RNA [K01981]
* 138255541: 5S ribosomal RNA [K01981]
* 138255543: 5S ribosomal RNA [K01981]
* 138255544: 5S ribosomal RNA [K01981]
* 138255545: 5S ribosomal RNA [K01981]
* 138255546: 5S ribosomal RNA [K01981]
* 138255547: 5S ribosomal RNA [K01981]
* 138255548: 5S ribosomal RNA [K01981]
* 138255550: 5S ribosomal RNA [K01981]
* 138255556: 5S ribosomal RNA [K01981]
* 138255563: 5S ribosomal RNA [K01981]
* 138255575: 5S ribosomal RNA [K01981]
* 138255586: 5S ribosomal RNA [K01981]
* 138255597: 5S ribosomal RNA [K01981]
* 138255609: 5S ribosomal RNA [K01981]
* 138255620: 5S ribosomal RNA [K01981]
* 138255632: 5S ribosomal RNA [K01981]
* 138255644: 5S ribosomal RNA [K01981]
* 138255656: 5S ribosomal RNA [K01981]
* 138255667: 5S ribosomal RNA [K01981]
* 138255674: 5S ribosomal RNA [K01981]
* 138255680: 5S ribosomal RNA [K01981]
* 138255691: 5S ribosomal RNA [K01981]
* 138255702: 5S ribosomal RNA [K01981]
* 138255713: 5S ribosomal RNA [K01981]
* 138255726: 5S ribosomal RNA [K01981]
* 138255732: 5S ribosomal RNA [K01981]
* 138255738: 5S ribosomal RNA [K01981]
* 138255749: 5S ribosomal RNA [K01981]
* 138255760: 5S ribosomal RNA [K01981]
* 138255771: 5S ribosomal RNA [K01981]
* 138255783: 5S ribosomal RNA [K01981]
* 138255789: 5S ribosomal RNA [K01981]
* 138255795: 5S ribosomal RNA [K01981]
* 138255806: 5S ribosomal RNA [K01981]
* 138255817: 5S ribosomal RNA [K01981]
* 138255828: 5S ribosomal RNA [K01981]
* 138255839: 5S ribosomal RNA [K01981]
* 138255850: 5S ribosomal RNA [K01981]
* 138255861: 5S ribosomal RNA [K01981]
* 138255874: 5S ribosomal RNA [K01981]
* 138255885: 5S ribosomal RNA [K01981]
* 138255896: 5S ribosomal RNA [K01981]
* 138255902: 5S ribosomal RNA [K01981]
* 138255908: 5S ribosomal RNA [K01981]
* 138255919: 5S ribosomal RNA [K01981]
* 138255930: 5S ribosomal RNA [K01981]
* 138255941: 5S ribosomal RNA [K01981]
* 138255952: 5S ribosomal RNA [K01981]
* 138255964: 5S ribosomal RNA [K01981]
* 138255975: 5S ribosomal RNA [K01981]
* 138255986: 5S ribosomal RNA [K01981]
* 138255998: 5S ribosomal RNA [K01981]
* 138256010: 5S ribosomal RNA [K01981]
* 138256016: 5S ribosomal RNA [K01981]
* 138256022: 5S ribosomal RNA [K01981]
* 138256033: 5S ribosomal RNA [K01981]
* 138256045: 5S ribosomal RNA [K01981]
* 138256057: 5S ribosomal RNA [K01981]
* 138256068: 5S ribosomal RNA [K01981]
* 138256079: 5S ribosomal RNA [K01981]
* 138256091: 5S ribosomal RNA [K01981]
* 138256103: 5S ribosomal RNA [K01981]
* 138256114: 5S ribosomal RNA [K01981]
* 138256126: 5S ribosomal RNA [K01981]
* 138256132: 5S ribosomal RNA [K01981]
* 138256138: 5S ribosomal RNA [K01981]
* 138256149: 5S ribosomal RNA [K01981]
* 138256160: 5S ribosomal RNA [K01981]
* 138256172: 5S ribosomal RNA [K01981]
* 138256183: 5S ribosomal RNA [K01981]
* 138256194: 5S ribosomal RNA [K01981]
* 138256205: 5S ribosomal RNA [K01981]
* 138256217: 5S ribosomal RNA [K01981]
* 138256229: 5S ribosomal RNA [K01981]
* 138256241: 5S ribosomal RNA [K01981]
* 138256247: 5S ribosomal RNA [K01981]
* 138256253: 5S ribosomal RNA [K01981]
* 138256265: 5S ribosomal RNA [K01981]
* 138256276: 5S ribosomal RNA [K01981]
* 138256287: 5S ribosomal RNA [K01981]
* 138256298: 5S ribosomal RNA [K01981]
* 138256309: 5S ribosomal RNA [K01981]
* 138256320: 5S ribosomal RNA [K01981]
* 138256331: 5S ribosomal RNA [K01981]
* 138256342: 5S ribosomal RNA [K01981]
* 138256353: 5S ribosomal RNA [K01981]
* 138256359: 5S ribosomal RNA [K01981]
* 138256365: 5S ribosomal RNA [K01981]
* 138256376: 5S ribosomal RNA [K01981]
* 138256388: 5S ribosomal RNA [K01981]
* 138256399: 5S ribosomal RNA [K01981]
* 138256411: 5S ribosomal RNA [K01981]
* 138256422: 5S ribosomal RNA [K01981]
* 138256434: 5S ribosomal RNA [K01981]
* 138256446: 5S ribosomal RNA [K01981]
* 138256457: 5S ribosomal RNA [K01981]
* 138256468: 5S ribosomal RNA [K01981]
* 138256474: 5S ribosomal RNA [K01981]
* 138256480: 5S ribosomal RNA [K01981]
* 138256491: 5S ribosomal RNA [K01981]
* 138256503: 5S ribosomal RNA [K01981]
* 138256514: 5S ribosomal RNA [K01981]
* 138256525: 5S ribosomal RNA [K01981]
* 138256537: 5S ribosomal RNA [K01981]
* 138256549: 5S ribosomal RNA [K01981]
* 138256561: 5S ribosomal RNA [K01981]
* 138256572: 5S ribosomal RNA [K01981]
* 138256583: 5S ribosomal RNA [K01981]
* 138256589: 5S ribosomal RNA [K01981]
* 138256595: 5S ribosomal RNA [K01981]
* 138256607: 5S ribosomal RNA [K01981]
* 138256618: 5S ribosomal RNA [K01981]
* 138256630: 5S ribosomal RNA [K01981]
* 138256641: 5S ribosomal RNA [K01981]
* 138256652: 5S ribosomal RNA [K01981]
* 138256664: 5S ribosomal RNA [K01981]
* 138256676: 5S ribosomal RNA [K01981]
* 138256687: 5S ribosomal RNA [K01981]
* 138256700: 5S ribosomal RNA [K01981]
* 138256706: 5S ribosomal RNA [K01981]
* 138256713: 5S ribosomal RNA [K01981]
* 138256724: 5S ribosomal RNA [K01981]
* 138256735: 5S ribosomal RNA [K01981]
* 138256746: 5S ribosomal RNA [K01981]
* 138256757: 5S ribosomal RNA [K01981]
* 138256768: 5S ribosomal RNA [K01981]
* 138256779: 5S ribosomal RNA [K01981]
* 138256790: 5S ribosomal RNA [K01981]
* 138256801: 5S ribosomal RNA [K01981]
* 138256812: 5S ribosomal RNA [K01981]
* 138256818: 5S ribosomal RNA [K01981]
* 138256824: 5S ribosomal RNA [K01981]
* 138256836: 5S ribosomal RNA [K01981]
* 138256848: 5S ribosomal RNA [K01981]
* 138256859: 5S ribosomal RNA [K01981]
* 138256871: 5S ribosomal RNA [K01981]
* 138256877: 5S ribosomal RNA [K01981]
* 138256883: 5S ribosomal RNA [K01981]
* 138256894: 5S ribosomal RNA [K01981]
* 138256905: 5S ribosomal RNA [K01981]
* 138256917: 5S ribosomal RNA [K01981]
* 138256929: 5S ribosomal RNA [K01981]
* 138256935: 5S ribosomal RNA [K01981]
* 138256942: 5S ribosomal RNA [K01981]
* 138256953: 5S ribosomal RNA [K01981]
* 138256964: 5S ribosomal RNA [K01981]
* 138256975: 5S ribosomal RNA [K01981]
* 138256987: 5S ribosomal RNA [K01981]
* 138256998: 5S ribosomal RNA [K01981]
* 138257009: 5S ribosomal RNA [K01981]
* 138257020: 5S ribosomal RNA [K01981]
* 138257032: 5S ribosomal RNA [K01981]
* 138257043: 5S ribosomal RNA [K01981]
* 138257050: 5S ribosomal RNA [K01981]
* 138257056: 5S ribosomal RNA [K01981]
* 138257068: 5S ribosomal RNA [K01981]
* 138257080: 5S ribosomal RNA [K01981]
* 138257091: 5S ribosomal RNA [K01981]
* 138257103: 5S ribosomal RNA [K01981]
* 138257115: 5S ribosomal RNA [K01981]
* 138257127: 5S ribosomal RNA [K01981]
* 138257138: 5S ribosomal RNA [K01981]
* 138257150: 5S ribosomal RNA [K01981]
* 138257162: 5S ribosomal RNA [K01981]
* 138257168: 5S ribosomal RNA [K01981]
* 138257175: 5S ribosomal RNA [K01981]
* 138257186: 5S ribosomal RNA [K01981]
* 138257198: 5S ribosomal RNA [K01981]
* 138257210: 5S ribosomal RNA [K01981]
* 138257221: 5S ribosomal RNA [K01981]
* 138257233: 5S ribosomal RNA [K01981]
* 138257244: 5S ribosomal RNA [K01981]
* 138257256: 5S ribosomal RNA [K01981]
* 138257267: 5S ribosomal RNA [K01981]
* 138257279: 5S ribosomal RNA [K01981]
* 138257286: 5S ribosomal RNA [K01981]
* 138257292: 5S ribosomal RNA [K01981]
* 138257304: 5S ribosomal RNA [K01981]
* 138257315: 5S ribosomal RNA [K01981]
* 138257327: 5S ribosomal RNA [K01981]
* 138257339: 5S ribosomal RNA [K01981]
* 138257351: 5S ribosomal RNA [K01981]
* 138257362: 5S ribosomal RNA [K01981]
* 138257374: 5S ribosomal RNA [K01981]
* 138257386: 5S ribosomal RNA [K01981]
* 138257398: 5S ribosomal RNA [K01981]
* 138257405: 5S ribosomal RNA [K01981]
* 138257411: 5S ribosomal RNA [K01981]
* 138257423: 5S ribosomal RNA [K01981]
* 138257435: 5S ribosomal RNA [K01981]
* 138257448: 5S ribosomal RNA [K01981]
* 138257460: 5S ribosomal RNA [K01981]
* 138275955: 5S ribosomal RNA [K01981]
* 138275956: 5S ribosomal RNA [K01981]
* 138275957: 5S ribosomal RNA [K01981]
* 138275958: 5S ribosomal RNA [K01981]
* 138275959: 5S ribosomal RNA [K01981]
* 138275960: 5S ribosomal RNA [K01981]
* 138275961: 5S ribosomal RNA [K01981]
* 138275962: 5S ribosomal RNA [K01981]
* 138275963: 5S ribosomal RNA [K01981]
* 138275964: 5S ribosomal RNA [K01981]
* 138275965: 5S ribosomal RNA [K01981]
* 138275966: 5S ribosomal RNA [K01981]
* 138275967: 5S ribosomal RNA [K01981]
* 138275968: 5S ribosomal RNA [K01981]
* 138275969: 5S ribosomal RNA [K01981]
* 138275970: 5S ribosomal RNA [K01981]
* 138275971: 5S ribosomal RNA [K01981]
* 138275972: 5S ribosomal RNA [K01981]
* 138275973: 5S ribosomal RNA [K01981]
* 138275974: 5S ribosomal RNA [K01981]
* 138275975: 5S ribosomal RNA [K01981]
* 138275977: 5S ribosomal RNA [K01981]
* 138275978: 5S ribosomal RNA [K01981]
* 138275979: 5S ribosomal RNA [K01981]
* 138275980: 5S ribosomal RNA [K01981]
* 138275981: 5S ribosomal RNA [K01981]
* 138275982: 5S ribosomal RNA [K01981]
* 138275983: 5S ribosomal RNA [K01981]
* 138275984: 5S ribosomal RNA [K01981]
* 138275985: 5S ribosomal RNA [K01981]
* 138275986: 5S ribosomal RNA [K01981]
* 138275987: 5S ribosomal RNA [K01981]
* 138275988: 5S ribosomal RNA [K01981]
* 138275989: 5S ribosomal RNA [K01981]
* 138275990: 5S ribosomal RNA [K01981]
* 138275991: 5S ribosomal RNA [K01981]
* 138275992: 5S ribosomal RNA [K01981]
* 138275993: 5S ribosomal RNA [K01981]
* 138275994: 5S ribosomal RNA [K01981]
* 138275995: 5S ribosomal RNA [K01981]
* 138275996: 5S ribosomal RNA [K01981]
* 138275997: 5S ribosomal RNA [K01981]
* 138275998: 5S ribosomal RNA [K01981]
* 138275999: 5S ribosomal RNA [K01981]
* 138276000: 5S ribosomal RNA [K01981]
* 138276001: 5S ribosomal RNA [K01981]
* 138276002: 5S ribosomal RNA [K01981]
* 138276003: 5S ribosomal RNA [K01981]
* 138276004: 5S ribosomal RNA [K01981]
* 138276005: 5S ribosomal RNA [K01981]
* 138276006: 5S ribosomal RNA [K01981]
* 138276007: 5S ribosomal RNA [K01981]
* 138276008: 5S ribosomal RNA [K01981]
* 138276009: 5S ribosomal RNA [K01981]
* 138276010: 5S ribosomal RNA [K01981]
* 138276011: 5S ribosomal RNA [K01981]
* 138276012: 5S ribosomal RNA [K01981]
* 138276013: 5S ribosomal RNA [K01981]
* 138276014: 5S ribosomal RNA [K01981]
* 138276015: 5S ribosomal RNA [K01981]
* 138276016: 5S ribosomal RNA [K01981]
* 138276018: 5S ribosomal RNA [K01981]
* 138276019: 5S ribosomal RNA [K01981]
* 138276020: 5S ribosomal RNA [K01981]
* 138276021: 5S ribosomal RNA [K01981]
* 138276022: 5S ribosomal RNA [K01981]
* 138276023: 5S ribosomal RNA [K01981]
* 138276024: 5S ribosomal RNA [K01981]
* 138276025: 5S ribosomal RNA [K01981]
* 138276026: 5S ribosomal RNA [K01981]
* 138276027: 5S ribosomal RNA [K01981]
* 138276408: 5S ribosomal RNA [K01981]
* 138276409: 5S ribosomal RNA [K01981]
* 138276410: 5S ribosomal RNA [K01981]
* 138276414: 5S ribosomal RNA [K01981]
* 138276415: 5S ribosomal RNA [K01981]
* 138276416: 5S ribosomal RNA [K01981]
* 138276417: 5S ribosomal RNA [K01981]
* 138276418: 5S ribosomal RNA [K01981]
* 138276419: 5S ribosomal RNA [K01981]
* 138276420: 5S ribosomal RNA [K01981]
* 138276421: 5S ribosomal RNA [K01981]
* 138276422: 5S ribosomal RNA [K01981]
* 138276423: 5S ribosomal RNA [K01981]
* 138276424: 5S ribosomal RNA [K01981]
* 138276425: 5S ribosomal RNA [K01981]
* 138276426: 5S ribosomal RNA [K01981]
* 138276427: 5S ribosomal RNA [K01981]
* 138276428: 5S ribosomal RNA [K01981]
* 138276429: 5S ribosomal RNA [K01981]
* 138276430: 5S ribosomal RNA [K01981]
* 138276431: 5S ribosomal RNA [K01981]
* 138276432: 5S ribosomal RNA [K01981]
* 138276433: 5S ribosomal RNA [K01981]
* 138276434: 5S ribosomal RNA [K01981]
* 138276435: 5S ribosomal RNA [K01981]
* 138276436: 5S ribosomal RNA [K01981]
* 138276437: 5S ribosomal RNA [K01981]
* 138276438: 5S ribosomal RNA [K01981]
* 138276439: 5S ribosomal RNA [K01981]
* 138276440: 5S ribosomal RNA [K01981]
* 138276441: 5S ribosomal RNA [K01981]
* 138276442: 5S ribosomal RNA [K01981]
* 138276443: 5S ribosomal RNA [K01981]
* 138276444: 5S ribosomal RNA [K01981]
* 138276445: 5S ribosomal RNA [K01981]
* 138276446: 5S ribosomal RNA [K01981]
* 138276447: 5S ribosomal RNA [K01981]
* 138276449: 5S ribosomal RNA [K01981]
* 138276450: 5S ribosomal RNA [K01981]
